Protein glycosylation in Streptococcus pseudoporcinus LQ 940-04

Class: Protein modification. Proteins placed by automatic annotation (unreviewed entries).

Member. Genes: gtfA (STRPS_0564, G5K929)
  L-seryl-[protein] + UDP-N-acetyl-alpha-D-glucosamine = 3-O-[N-acetyl-alpha-D-glucosaminyl]-L-seryl-[protein] + UDP + H(+) [RHEA:59872]
Other members. Genes: gtfB (STRPS_0563, G5K928)
